Pathway: Thiamine metabolism - Heyndrickxia sporothermodurans
KEGG pathway hspo00730
Organism: Heyndrickxia sporothermodurans (Prokaryotes > Bacteria > Bacilli > Heyndrickxia)
The steps and any description are KEGG's general ones. This genome's genes are matched to them by orthology.
Only part of this genome's gene assignments is listed here.
Class: Metabolism > Metabolism of cofactors and vitamins

Thiamine salvage pathway, HMP/HET => TMP (module M00899, complete in this genome):
Step 1: 5-(2-Hydroxyethyl)-4-methylthiazole => 4-Methyl-5-(2-phosphooxyethyl)thiazole. ATP + 5-(2-Hydroxyethyl)-4-methylthiazole <=> ADP + 4-Methyl-5-(2-phosphooxyethyl)thiazole (R04448, EC 2.7.1.50). Catalysed by hydroxyethylthiazole kinase: thiM (JGZ69_18730).
Step 2: New starting compound: 4-Amino-5-hydroxymethyl-2-methylpyrimidine => 4-Amino-2-methyl-5-(phosphooxymethyl)pyrimidine. ATP + 4-Amino-5-hydroxymethyl-2-methylpyrimidine <=> ADP + 4-Amino-2-methyl-5-(phosphooxymethyl)pyrimidine (R03471, EC 2.7.1.49). Catalysed by hydroxymethylpyrimidine/phosphomethylpyrimidine kinase: thiD (JGZ69_18735).
Step 3: 4-Amino-2-methyl-5-(phosphooxymethyl)pyrimidine => 4-Amino-5-hydroxymethyl-2-methylpyrimidine diphosphate. ATP + 4-Amino-2-methyl-5-(phosphooxymethyl)pyrimidine <=> ADP + 4-Amino-5-hydroxymethyl-2-methylpyrimidine diphosphate (R04509, EC 2.7.4.7). Catalysed by hydroxymethylpyrimidine/phosphomethylpyrimidine kinase: thiD.
Step 4: 4-Amino-5-hydroxymethyl-2-methylpyrimidine diphosphate + 4-Methyl-5-(2-phosphooxyethyl)thiazole => Thiamin monophosphate. 4-Amino-5-hydroxymethyl-2-methylpyrimidine diphosphate + 4-Methyl-5-(2-phosphooxyethyl)thiazole <=> Diphosphate + Thiamin monophosphate (R03223, EC 2.5.1.3). Catalysed by thiamine-phosphate pyrophosphorylase: thiE (JGZ69_18725).

Further reactions:
Adenylyl-[sulfur-carrier protein] => Thiocarboxy-[sulfur-carrier protein]. [Enzyme]-S-sulfanylcysteine + Adenylyl-[sulfur-carrier protein] + Reduced acceptor <=> AMP + Thiocarboxy-[sulfur-carrier protein] + [Enzyme]-cysteine + Acceptor (R07461, EC 2.8.1.4). Catalysed by tRNA uracil 4-sulfurtransferase: thiI (JGZ69_14755).
4-Amino-5-hydroxymethyl-2-methylpyrimidine diphosphate + 2-(2-Carboxy-4-methylthiazol-5-yl)ethyl phosphate => Thiamin monophosphate. 4-Amino-5-hydroxymethyl-2-methylpyrimidine diphosphate + 2-(2-Carboxy-4-methylthiazol-5-yl)ethyl phosphate <=> Thiamin monophosphate + Diphosphate + CO2 (R10712, EC 2.5.1.3). Catalysed by thiamine-phosphate pyrophosphorylase: thiE.
Thiamin monophosphate => Thiamine. Thiamin monophosphate + H2O <=> Thiamine + Orthophosphate (R02135, EC 3.1.3.100). Catalysed by ribosome biogenesis GTPase / thiamine phosphate phosphatase: rsgA (JGZ69_06580), rsgA (JGZ69_21455).
Thiamin diphosphate => Thiamin monophosphate. Thiamin diphosphate + H2O <=> Thiamin monophosphate + Orthophosphate (R00615, EC 3.6.1.-). Catalysed by ribosome biogenesis GTPase / thiamine phosphate phosphatase: rsgA.
Thiamine => 4-Amino-5-hydroxymethyl-2-methylpyrimidine + 5-(2-Hydroxyethyl)-4-methylthiazole. Thiamine + H2O <=> 4-Amino-5-hydroxymethyl-2-methylpyrimidine + 5-(2-Hydroxyethyl)-4-methylthiazole + H+ (R02133, EC 3.5.99.2). Catalysed by thiaminase (transcriptional activator TenA): tenA (JGZ69_18720).
4-Amino-5-aminomethyl-2-methylpyrimidine => 4-Amino-5-hydroxymethyl-2-methylpyrimidine. 4-Amino-5-aminomethyl-2-methylpyrimidine + H2O <=> 4-Amino-5-hydroxymethyl-2-methylpyrimidine + Ammonia (R09993, EC 3.5.99.2). Catalysed by thiaminase (transcriptional activator TenA): tenA.
D-Glyceraldehyde 3-phosphate + Pyruvate => 1-Deoxy-D-xylulose 5-phosphate. Pyruvate + D-Glyceraldehyde 3-phosphate <=> 1-Deoxy-D-xylulose 5-phosphate + CO2 (R05636, EC 2.2.1.7). Catalysed by 1-deoxy-D-xylulose-5-phosphate synthase: JGZ69_16360.

Modules complete in this genome:
Thiamine salvage pathway, HMP/HET => TMP (M00899)
